EMBL GEMs Halanaerobium saccharolyticum subsp saccharolyticum DSM 6643 type strain DSM 6643: 4 hydroxyphenylacetate catabolism
Organism: Halanaerobium saccharolyticum subsp saccharolyticum DSM 6643 type strain DSM 6643
4 reactions and 2 genes.
The model file names no subsystems; reactions are grouped by the subsystem or pathway that their identifiers have in BiGG, VMH, KEGG or MetaCyc, so a group may be only a fragment of its pathway.

1. 3 4 dihydroxyphenylacetate 2 3 dioxygenase, EC 1.13.11.15
   O2 + 3-4-Dihydroxyphenylacetate => H+ + 2-Hydroxy-5-carboxymethylmuconate-Semialdehyde  (cytosol)
   Genes: WP_005487047.1

2. 4 carboxy 2 hydroxymuconate 6 semialdehyde dehydrogenase, EC 1.2.1.60
   H2O + NAD+ + 2-Hydroxy-5-carboxymethylmuconate-Semialdehyde => 2 H+ + NADH + 5-Carboxymethyl-2-hydroxymuconate  (cytosol)

3. 5 carboxymethyl 2 hydroxymuconate delta isomerase, EC 5.3.3.10
   5-Carboxymethyl-2-hydroxymuconate => 5-Carboxy-2-oxohept-3-enedioate  (cytosol)

4. 5 carboxy 2 oxohept 3 enedioate decarboxylation
   H+ + 5-Carboxy-2-oxohept-3-enedioate => CO2 + 2-Hydroxyhepta-2-4-dienedioate  (cytosol)
   Genes: WP_005487602.1